L-lysine biosynthesis via DAP pathway in Halogeometricum limi

Class: Amino-acid biosynthesis. Proteins placed by automatic annotation (unreviewed entries).

Sub-pathway: (S)-tetrahydrodipicolinate from L-aspartate
Step 1 of 4: aspartate kinase (EC 2.7.2.4). Genes: SAMN04488124_0121 (A0A1I6FR67)
  L-aspartate + ATP = 4-phospho-L-aspartate + ADP [RHEA:23776]
Step 3 of 4: 4-hydroxy-tetrahydrodipicolinate synthase (EC 4.3.3.7). Genes: dapA (SAMN04488124_1639, A0A1I6GX59)
  L-aspartate 4-semialdehyde + pyruvate = (2S,4S)-4-hydroxy-2,3,4,5-tetrahydrodipicolinate + H2O + H(+) [RHEA:34171]
Step 4 of 4: 4-hydroxy-tetrahydrodipicolinate reductase (EC 1.17.1.8). Genes: dapB (SAMN04488124_1638, A0A1I6GX50)
  (S)-2,3,4,5-tetrahydrodipicolinate + NADP(+) + H2O = (2S,4S)-4-hydroxy-2,3,4,5-tetrahydrodipicolinate + NADPH + H(+) [RHEA:35331]
  (S)-2,3,4,5-tetrahydrodipicolinate + NAD(+) + H2O = (2S,4S)-4-hydroxy-2,3,4,5-tetrahydrodipicolinate + NADH + H(+) [RHEA:35323]

Sub-pathway: DL-2,6-diaminopimelate from LL-2,6-diaminopimelate
Step 1 of 1: diaminopimelate epimerase (EC 5.1.1.7). Genes: dapF (SAMN04488124_1635, A0A1I6GWU6)
  (2S,6S)-2,6-diaminopimelate = meso-2,6-diaminopimelate [RHEA:15393]

Sub-pathway: L-lysine from DL-2,6-diaminopimelate
Step 1 of 1: diaminopimelate decarboxylase (EC 4.1.1.20). Genes: lysA (SAMN04488124_1636, A0A1I6GWJ1)
  meso-2,6-diaminopimelate + H(+) = L-lysine + CO2 [RHEA:15101]
